DTDP-L-rhamnose biosynthesis in Sphingomonas aerolata

Class: Carbohydrate biosynthesis. Proteins placed by automatic annotation (unreviewed entries).

Member: dTDP-4-dehydrorhamnose 3,5-epimerase (EC 5.1.3.13). Genes: C8J24_1384 (A0A2T4YVZ5)
  dTDP-4-dehydro-6-deoxy-alpha-D-glucose = dTDP-4-dehydro-beta-L-rhamnose [RHEA:16969]
Member: dTDP-4-dehydrorhamnose reductase (EC 1.1.1.133). Genes: C8J24_1382 (A0A2T4YVY3)
  dTDP-beta-L-rhamnose + NADP(+) = dTDP-4-dehydro-beta-L-rhamnose + NADPH + H(+) [RHEA:21796]
